Organism: Holdemanella porci. Proteins placed by automatic annotation (unreviewed entries).

Sub-pathway: D-fructose 6-phosphate from N-acetylneuraminate
Step 3 of 5: N-acylglucosamine-6-phosphate 2-epimerase (EC 5.1.3.9). Genes: nanE (FYJ55_03100, A0A6N7VDY0)
  an N-acyl-D-glucosamine 6-phosphate = an N-acyl-D-mannosamine 6-phosphate [RHEA:23932]
Step 5 of 5: glucosamine-6-phosphate deaminase (EC 3.5.99.6). Genes: nagB (FYJ55_05470, A0A6N7VH24)
  alpha-D-glucosamine 6-phosphate + H2O = beta-D-fructose 6-phosphate + NH4(+) [RHEA:12172]

Pathway: N-acetylneuraminate degradation (amino-sugar metabolism) in Holdemanella porci.
